Lipoprotein biosynthesis (diacylglyceryl transfer) in Rossellomorea aquimaris

Class: Protein modification. Proteins placed by automatic annotation (unreviewed entries).

Member: phosphatidylglycerol--prolipoprotein diacylglyceryl transferase (EC 2.5.1.145). Genes: lgt (BHE18_01345, A0A1J6WMY4)
  L-cysteinyl-[prolipoprotein] + a 1,2-diacyl-sn-glycero-3-phospho-(1'-sn-glycerol) = an S-1,2-diacyl-sn-glyceryl-L-cysteinyl-[prolipoprotein] + sn-glycerol 1-phosphate + H(+) [RHEA:56712]
